dipicolinate biosynthesis in Hypericibacter adhaerens
Subsystem of Hypericibacter-adhaerens (paromita98/RECONSTRUCTION-OF-GENOME-SCALE-METABOLIC-MODEL), a genome-scale metabolic model of Hypericibacter adhaerens. It holds 3 reactions and 3 genes.

1. ATP:L-aspartate 4-phosphotransferase, EC 2.7.2.4
   ATP + L-Aspartate <=> ADP + 4-Phospho-L-aspartate  (cytosol)
   Genes: NZ_CP042582_1_4710278_4709094
   KEGG R00480; MetaNetX MNXR96085

2. L-Aspartate-4-semialdehyde:NADP+ oxidoreductase (phosphorylating), EC 1.2.1.11
   Phosphate + NADP + L-Aspartate4-semialdehyde <=> H+ + NADPH + 4-Phospho-L-aspartate  (cytosol)
   Genes: NZ_CP042582_1_5254700_5253717
   KEGG R02291; MetaNetX MNXR96039

3. L-Aspartate-4-semialdehyde hydro-lyase (adding pyruvate and cyclizing), EC 4.3.3.7, 4.2.1.52
   Pyruvate + L-Aspartate4-semialdehyde => H2O + H+ + (2S,4S)-4-Hydroxy-2,3,4,5-tetrahydrodipicolinate  (cytosol)
   Genes: NZ_CP042582_1_3088920_3088048